RHO GTPases regulate CFTR trafficking

Organism: Bos taurus
Source: Reactome R-BTA-5627083

Inferred computationally, by protein orthology, from the curated human pathway; names of forms and residue numbers follow that pathway's proteins.

References, PMID: 15546864, 11162552

Part of: RHO GTPase Effectors

Steps (the source gives no order; links and order are inferred where one step's product is used by another):

(1) RHOQ binds GOPC:CFTR
Reaction: RHOQ:GTP + GOPC:CFTR -> RHOQ:GTP:GOPC:CFTR
Compartment: Golgi-associated vesicle membrane
Where:
  RHOQ:GTP = complex of GTP, F1MK42
  GOPC:CFTR = complex of GOPC dimer, CFTR dimer
  GOPC dimer = complex of 2 GOPC
  CFTR dimer = complex of 2 CFTR
  RHOQ:GTP:GOPC:CFTR = complex of RHOQ:GTP, GOPC:CFTR
References, PMID: 15546864, 11162552
Follows, from another pathway: RHOQ translocates to the Golgi-associated vesicle membranes (in RHOQ GTPase cycle)
Next: step 2

(2) RHOQ positively regulates trafficking of GOPC:CFTR to the plasma membrane
Reaction: RHOQ:GTP:GOPC:CFTR [Golgi-associated vesicle membrane] -> RHOQ:GTP:GOPC:CFTR [plasma membrane]
Activators (+): RHOQ:GTP:GOPC:CFTR [Golgi-associated vesicle membrane]
References, PMID: 15546864

(3) GOPC promotes translocation of CFTR to lysosomes
Reaction: GOPC:CFTR [Golgi-associated vesicle membrane] -> GOPC:CFTR [lysosomal membrane]
Activators (+): GOPC:CFTR [Golgi-associated vesicle membrane]
References, PMID: 15546864

Genes (3): CFTR, F1MK42, GOPC